stigma estolide biosynthesis in Paragemmobacter aquarius
Subsystem of Gemmobacter-aquarius (paromita98/RECONSTRUCTION-OF-GENOME-SCALE-METABOLIC-MODEL), a genome-scale metabolic model of Paragemmobacter aquarius. It holds 17 reactions.

1. Acyl-CoA:2-acyl-sn-glycerol-3-phosphate O-acyltransferase, EC 2.3.1.51
   Acyl-CoA + 2-Acyl-sn-glycerol 3-phosphate -> H+ + CoA + 1,2-diacyl-sn-glycerol 3-phosphate  (cytosol)
   KEGG R02242; MetaNetX MNXR107401

2. 1-tetradecanoyl-sn-glycerol 3-phosphate O-acyltransferase (n-C12:0), EC 2.3.1.51
   H+ + Dodecanoyl-ACP + 1-dodecanoyl-sn-glycerol 3-phosphate -> ACP + 1,2-didodecanoyl-sn-glycerol 3-phosphate  (cytosol)

3. 1-tetradecanoyl-sn-glycerol 3-phosphate O-acyltransferase (n-C14:0), EC 2.3.1.51
   H+ + Myristoyl-ACP + 1-tetradecanoyl-sn-glycerol 3-phosphate <-> ACP + 1,2-ditetradecanoyl-sn-glycerol 3-phosphate  (cytosol)
   MetaNetX MNXR120588

4. 1-tetradec-7-enoyl-sn-glycerol 3-phosphate O-acyltransferase (n-C14:1), EC 2.3.1.51
   Tetradecenoyl-ACP + 1-tetradec-7-enoyl-sn-glycerol 3-phosphate -> ACP + 1,2-ditetradec-7-enoyl-sn-glycerol 3-phosphate  (cytosol)

5. 1-hexadecanoyl-sn-glycerol 3-phosphate O-acyltransferase (n-C16:0), EC 2.3.1.51
   Palmitoyl-ACP + 1-hexadecanoyl-sn-glycerol 3-phosphate -> ACP + 1,2-dihexadecanoyl-sn-glycerol 3-phosphate  (cytosol)

6. 1-hexadec-7-enoyl-sn-glycerol 3-phosphate O-acyltransferase (n-C16:1), EC 2.3.1.51
   Hexadecenoyl-ACP + 1-hexadec-9-enoyl-sn-glycerol 3-phosphate -> ACP + 1,2-dihexadec-9-enoyl-sn-glycerol 3-phosphate  (cytosol)

7. 1-octadecanoyl-sn-glycerol 3-phosphate O-acyltransferase (n-C18:0), EC 2.3.1.51
   H+ + Octadecanoyl-ACP + 1-octadecanoyl-sn-glycerol 3-phosphate -> ACP + 1,2-dioctadecanoyl-sn-glycerol 3-phosphate  (cytosol)

8. 1-octadec-7-enoyl-sn-glycerol 3-phosphate O-acyltransferase (n-C18:1), EC 2.3.1.51
   Octadecenoyl-ACP + 1-octadec-11-enoyl-sn-glycerol 3-phosphate -> ACP + 1,2-dioctadec-11-enoyl-sn-glycerol 3-phosphate  (cytosol)

9. palmitoyl-1-acylglycerol-3-phosphate O-acyltransferase, EC 2.3.1.51
   Palmitoyl-CoA + 1-hexadecanoyl-sn-glycerol 3-phosphate -> CoA + 1,2-dihexadecanoyl-sn-glycerol 3-phosphate  (cytosol)

10. myristoyl-1-acylglycerol-3-phosphate O-acyltransferase, EC 2.3.1.51
   H+ + Myristoyl-CoA + 1-tetradecanoyl-sn-glycerol 3-phosphate -> CoA + 1,2-ditetradecanoyl-sn-glycerol 3-phosphate  (cytosol)
   MetaNetX MNXR120587

11. stearoyl-1-acylglycerol-3-phosphate O-acyltransferase, EC 2.3.1.51
   H+ + strcoa + 1-octadecanoyl-sn-glycerol 3-phosphate -> CoA + 1,2-dioctadecanoyl-sn-glycerol 3-phosphate  (cytosol)

12. isoheptadecanoyl-1-acylglycerol-3-phosphate O-acyltransferase, EC 2.3.1.51
   fa11coa + 1-isoheptadecanoyl-sn-glycerol 3-phosphate -> H+ + CoA + 1,2-diisoheptadecanoyl-sn-glycerol 3-phosphate  (cytosol)

13. anteisoheptadecanoyl-1-acylglycerol-3-phosphate O-acyltransferase, EC 2.3.1.51
   fa12coa + 1-anteisoheptadecanoyl-sn-glycerol 3-phosphate -> H+ + CoA + 1,2-dianteisoheptadecanoyl-sn-glycerol 3-phosphate  (cytosol)

14. isotetradecanoyl-1-acylglycerol-3-phosphate O-acyltransferase, EC 2.3.1.51
   fa1coa + 1-isotetradecanoyl-sn-glycerol 3-phosphate -> H+ + CoA + 1,2-diisotetradecanoyl-sn-glycerol 3-phosphate  (cytosol)

15. isopentadecanoyl-1-acylglycerol-3-phosphate O-acyltransferase, EC 2.3.1.51
   fa3coa + 1-isopentadecanoyl-sn-glycerol 3-phosphate -> H+ + CoA + 1,2-diisopentadecanoyl-sn-glycerol 3-phosphate  (cytosol)

16. anteisopentadecanoyl-1-acylglycerol-3-phosphate O-acyltransferase, EC 2.3.1.51
   fa4coa + 1-anteisopentadecanoyl-sn-glycerol 3-phosphate -> H+ + CoA + 1,2-dianteisopentadecanoyl-sn-glycerol 3-phosphate  (cytosol)

17. isohexadecanoyl-1-acylglycerol-3-phosphate O-acyltransferase, EC 2.3.1.51
   fa6coa + 1-isohexadecanoyl-sn-glycerol 3-phosphate -> H+ + CoA + 1,2-diisohexadecanoyl-sn-glycerol 3-phosphate  (cytosol)